diacylglycerol and triacylglycerol biosynthesis

Organism: Zea mays CML228
Source: MaizeGDB_E2P2_CML228 E2P2 pathway table (computationally predicted pathway/genome database)

Reactions in order:
1. an acyl-CoA + sn-glycerol 3-phosphate => a 2-lysophosphatidate + coenzyme A (EC 2.3.1.15; RXN-1381)
   enzyme: glycerol-3-phosphate 1-O-acyltransferase, encoded by Zm00022ab005270, Zm00022ab024530, Zm00022ab048680, Zm00022ab056830, Zm00022ab063980, Zm00022ab117150, Zm00022ab128860, Zm00022ab138270, Zm00022ab148890, Zm00022ab160730, Zm00022ab175010, Zm00022ab228300, Zm00022ab294410, Zm00022ab329200, Zm00022ab353600, Zm00022ab357300, Zm00022ab364960, Zm00022ab401420
2. an acyl-CoA + a 2-lysophosphatidate => a phosphatidate + coenzyme A (EC 2.3.1.51; RXN-1623)
   enzyme: 1-acylglycerol-3-phosphate O-acyltransferase, encoded by Zm00022ab103810, Zm00022ab116320, Zm00022ab152820, Zm00022ab167560, Zm00022ab200000, Zm00022ab223420, Zm00022ab297000
3. H2O + a phosphatidate => phosphate + a 1,2-diacyl-sn-glycerol (EC 3.1.3.4; PHOSPHATIDATE-PHOSPHATASE-RXN)
   enzyme: phosphatidate phosphatase, encoded by Zm00022ab013310, Zm00022ab043360, Zm00022ab061910, Zm00022ab098600, Zm00022ab158960, Zm00022ab167110, Zm00022ab168230, Zm00022ab188900, Zm00022ab190580, Zm00022ab215110, Zm00022ab215130, Zm00022ab255890, Zm00022ab294630, Zm00022ab299890, Zm00022ab315120, Zm00022ab341530, Zm00022ab366980
   follows step 4
4. CTP + a 1,2-diacyl-sn-glycerol => CDP + a phosphatidate + H+ (EC 2.7.1.174; RXN-12959)
   no enzyme is linked to this step in the database
5. 2 1,2-diacyl-sn-glycerol <=> a triacyl-sn-glycerol + a 2-acylglycerol (EC 2.3.1; RXN-12383)
   no enzyme is linked to this step in the database
   follows step 3
6. a phosphatidylcholine + a 1,2-diacyl-sn-glycerol => a triacyl-sn-glycerol + a 2-lysophosphatidylcholine (EC 2.3.1.158; RXN-1641)
   enzyme: phospholipid:diacylglycerol acyltransferase, encoded by Zm00022ab002000, Zm00022ab042250, Zm00022ab088200, Zm00022ab101060, Zm00022ab262900, Zm00022ab320270, Zm00022ab337550, Zm00022ab362560
   follows step 3
7. a 1,2-diacyl-sn-glycerol + an acyl-CoA => a triacyl-sn-glycerol + coenzyme A (EC 2.3.1.20; DIACYLGLYCEROL-O-ACYLTRANSFERASE-RXN)
   enzyme: diacylglycerol O-acyltransferase, encoded by Zm00022ab002000, Zm00022ab096540, Zm00022ab138750, Zm00022ab158140, Zm00022ab191280, Zm00022ab228900, Zm00022ab265420, Zm00022ab265440, Zm00022ab267360, Zm00022ab282270, Zm00022ab288880, Zm00022ab300390, Zm00022ab323970, Zm00022ab423890, Zm00022ab444200
   follows step 3

Genes (64): Zm00022ab005270, Zm00022ab024530, Zm00022ab048680, Zm00022ab056830, Zm00022ab063980, Zm00022ab117150, Zm00022ab128860, Zm00022ab138270, Zm00022ab148890, Zm00022ab160730, Zm00022ab175010, Zm00022ab228300, Zm00022ab294410, Zm00022ab329200, Zm00022ab353600, Zm00022ab357300, Zm00022ab364960, Zm00022ab401420, Zm00022ab103810, Zm00022ab116320, Zm00022ab152820, Zm00022ab167560, Zm00022ab200000, Zm00022ab223420, Zm00022ab297000, Zm00022ab013310, Zm00022ab043360, Zm00022ab061910, Zm00022ab098600, Zm00022ab158960, Zm00022ab167110, Zm00022ab168230, Zm00022ab188900, Zm00022ab190580, Zm00022ab215110, Zm00022ab215130, Zm00022ab255890, Zm00022ab294630, Zm00022ab299890, Zm00022ab315120, Zm00022ab341530, Zm00022ab366980, Zm00022ab002000, Zm00022ab042250, Zm00022ab088200, Zm00022ab101060, Zm00022ab262900, Zm00022ab320270, Zm00022ab337550, Zm00022ab362560, Zm00022ab096540, Zm00022ab138750, Zm00022ab158140, Zm00022ab191280, Zm00022ab228900, Zm00022ab265420, Zm00022ab265440, Zm00022ab267360, Zm00022ab282270, Zm00022ab288880, Zm00022ab300390, Zm00022ab323970, Zm00022ab423890, Zm00022ab444200

Identifier: TRIGLSYN-PWY
Synonyms: triglyceride biosynthesis; Kennedy pathway; TAG biosynthesis
Pathway class: Fatty Acid and Lipid Biosynthesis
Linked pathways: a triacyl-sn-glycerol -> triacylglycerol degradation
Evidence in the reference record: experimental
References: PMID 22910056, 16135509, 2542283, 19150427

Summary (from the reference record of this pathway):
Triacylglycerol (TAG) is the major lipid reserve in plants and animals. The assembly of TAG occurs in the endoplasmic reticulum (ER). Four consecutive reactions are catalyzed by ER membrane bound enzymes. The two intermediates, phosphatidate and 1,2-diacylglycerol, are also substrates for the synthesis of membrane lipids glycosylglycerides and phosphoglycerides. Thus, the last step in the pathway, catalyzed by diacylglycerol acyltransferase, is the only dedicated step in triacylglycerol synthesis. The traditional Kennedy pathway does not include the reaction (EC 2.3.1.158, phospholipid:diacylglycerol acyltransferase, PDAT) where phospholipid is utilized as the acyl donor in TAG formation. The role of the PDAT route in TAG biosynthesis was clearly shown in yeast[PMID 10829075]. PDAT activity in plants was demonstrated in a few oil seed plants including caster bean[PMID 10829075]. The caster bean seeds have a high content of ricinoleat in the seed oil. Ricinoleat and other unusual fatty acids are modified from acyl groups linked to phospholipids, and transferred to TAG afterwards. PDAT was proposed playing an important role in the last step. However, the contribution of PDAT to TAG biosynthesis in other plants is not clear. Overexpressing or knockout of the Arabidopsis PDAT had no effect on TAG biosynthesis[PMID 15247387, 15907694]. The constitution of different species of saturated and unsaturated fatty acids at the sn-1, sn-2, and sn-3 positions of the glycerol backbone varies among different plants, and is determined by substrate specificities of the three acyltransferases involved in this pathway. The composition of distinct fatty acids in TAG determines the quality and property of lipids of different plants, and also contributes to cold temperature sensitivity of different plants.
